MapMan bin: Cell wall organisation > cellulose > cellulose-hemicellulose network assembly > regulatory protein (CTL)
Species: Secale cereale
Database: MapMan bin assignment (PLAZA 5.0)
Identifier: 21.1.2.1
Parent bin: Cell wall organisation > cellulose > cellulose-hemicellulose network assembly

Genes assigned to this bin (2):
- GWHGASIY020131
- GWHGASIY026913
